# Base excision repair - Thermofilum pendens
KEGG pathway tpe03410
Organism: Thermofilum pendens (Prokaryotes > Archaea > Thermoproteota > Thermofilum)
Genes are placed on KEGG's reference pathway by orthology. The organism may not use every step.
Class: Genetic Information Processing > Replication and repair

Genes
Tpen_0141: HhH-GPD family protein [K10773; EC 3.2.2.-, 4.2.99.18]
Tpen_1001: HhH-GPD family protein [K03575; EC 3.2.2.31]
Tpen_1791: methylpurine-DNA glycosylase (MPG) [K03652; EC 3.2.2.21]
Tpen_0624: monomeric archaeal DNA polymerase sliding clamp [K04802]
Tpen_0302: flap endonuclease 1 [K04799; EC 3.1.-.-]
Tpen_0426: flap endonuclease 1 [K04799; EC 3.1.-.-]
Tpen_0750: DNA ligase I, ATP-dependent Dnl1 [K10747; EC 6.5.1.1, 6.5.1.6, 6.5.1.7]
Tpen_0798: phage SPO1 DNA polymerase-related protein [K21929; EC 3.2.2.27]
Tpen_0883: Endonuclease IV [K01151; EC 3.1.21.2]
Tpen_0514: phosphoesterase, RecJ domain protein [K07462; EC 3.1.-.-]
Tpen_1518: phosphoesterase, DHHA1 [K07462; EC 3.1.-.-]
